EMBL GEMs Granulosicoccus antarcticus IMCC3135: Lipopolysaccharide Biosynthesis / Recycling
Organism: Granulosicoccus antarcticus IMCC3135
20 reactions and 14 genes.
The model file names no subsystems; reactions are grouped by the subsystem or pathway that their identifiers have in BiGG, VMH, KEGG or MetaCyc, so a group may be only a fragment of its pathway.

reaction | equation | compartment | EC | gene rule | PMID
3-deoxy -D-manno-octulosonic -acid 8-phosphate synthase | D-Arabinose 5-phosphate + H2O + Phosphoenolpyruvate → 3-Deoxy-D-manno-octulosonate 8-phosphate + Phosphate | cytosol | 2.5.1.55 | WP_088919813.1 | -
3-deoxy-manno-octulosonate-8-phosphatase | H2O + 3-Deoxy-D-manno-octulosonate 8-phosphate → 3-Deoxy-D-manno-2-octulosonate + Phosphate | cytosol | 3.1.3.45 | - | -
3-deoxy-manno-octulosonate cytidylyltransferase | CTP + 3-Deoxy-D-manno-2-octulosonate → CMP-3-deoxy-D-manno-octulosonate + Diphosphate | cytosol | 2.7.7.38 | WP_088919971.1 | -
3-deoxy-D-manno-octulosonic acid transferase | CMP-3-deoxy-D-manno-octulosonate + 2,3,2'3'-Tetrakis(beta-hydroxymyristoyl)-D-glucosaminyl-1,6-beta-D-glucosamine 1,4'-bisphosphate → CMP + H+ + KDO-lipid IV(A) | cytosol | 2.4.99.12 | WP_088916916.1 | -
3-deoxy-D-manno-octulosonic acid transferase | CMP-3-deoxy-D-manno-octulosonate + KDO-lipid IV(A) → CMP + H+ + KDO(2)-lipid IV(A) | cytosol | 2.4.99.13 | WP_088916916.1 | -
Endotoxin Synthesis (lauroyl transferase) | Dodecanoyl-ACP (n-C12:0ACP) + KDO(2)-lipid IV(A) → Acyl carrier protein + KDO(2)-lipid IV(A) with laurate | cytosol | 2.3.1.241 | WP_088916917.1 | -
UDP-N-acetylglucosamine acyltransferase | (R)-3-Hydroxytetradecanoyl-[acyl-carrier protein] + UDP-N-acetyl-D-glucosamine ⇌ Acyl carrier protein + UDP-3-O-(3-hydroxytetradecanoyl)-N-acetylglucosamine | cytosol | 2.3.1.129 | WP_088920104.1 or (WP_088919844.1 and WP_088920104.1) | -
UDP-3-O-acetylglucosamine deacetylase | H2O + UDP-3-O-(3-hydroxytetradecanoyl)-N-acetylglucosamine → Acetate + UDP-3-O-(3-hydroxytetradecanoyl)-D-glucosamine | cytosol | 3.5.1.108 | WP_088922138.1 | -
UDP-3-O-(3-hydroxymyristoyl)glucosamine acyltransferase | (R)-3-Hydroxytetradecanoyl-[acyl-carrier protein] + UDP-3-O-(3-hydroxytetradecanoyl)-D-glucosamine → Acyl carrier protein + H+ + UDP-2,3-bis(3-hydroxytetradecanoyl)glucosamine | cytosol | 2.3.1.191 | WP_088920106.1 | -
Lipid A disaccaride synthase | 2,3-Bis(3-hydroxytetradecanoyl)-beta-D-glucosaminyl 1-phosphate + UDP-2,3-bis(3-hydroxytetradecanoyl)glucosamine → H+ + Lipid A Disaccharide + UDP | cytosol | 2.4.1.182 | WP_088920103.1 | -
Tetraacyldisaccharide 4'kinase | ATP + Lipid A Disaccharide → ADP + H+ + 2,3,2'3'-Tetrakis(beta-hydroxymyristoyl)-D-glucosaminyl-1,6-beta-D-glucosamine 1,4'-bisphosphate | cytosol | 2.7.1.130 | WP_088919972.1 | -
UDP-sugar hydrolase | H2O + UDP-2,3-bis(3-hydroxytetradecanoyl)glucosamine → 2 H+ + 2,3-Bis(3-hydroxytetradecanoyl)-beta-D-glucosaminyl 1-phosphate + UMP | cytosol | 3.6.1.54 | WP_088919480.1 | -
Endotoxin Synthesis (myristoyl transferase) | KDO(2)-lipid IV(A) with laurate + Myristoyl-ACP (n-C14:0ACP) → Acyl carrier protein + KDO(2)-lipid (A) | cytosol | 2.3.1.243 | - | -
Lipid A transport via ABC system (periplasm) | ATP [cytosol] + H2O [cytosol] + KDO(2)-lipid (A) [cytosol] → ADP [cytosol] + H+ [cytosol] + Phosphate [cytosol] + KDO(2)-lipid (A) [periplasm] | several | - | WP_088919973.1 or WP_088922225.1 | -
Phosphoethanolamine transferase (c-C16:1) | KDO(2)-lipid (A) + Phosphatidylethanolamine (dihexadec-9enoyl, n-C16:1) → 1,2-Diacyl-sn-glycerol (dihexadec-9-enoyl, n-C16:1) + Phosphoethanolamine KDO(2)-lipid (A) | periplasm | - | WP_088917661.1 | -
Phosphoethanolamine lipid A transport via vector (periplasm to extracellular) | Phosphoethanolamine KDO(2)-lipid (A) [periplasm] → Phosphoethanolamine KDO(2)-lipid (A) [extracellular space] | several | - | - | -
Endotoxin Synthesis (palmitoleoyl ACP) | Cis-hexadec-9-enoyl-[acyl-carrier protein] (n-C16:1) + KDO(2)-lipid IV(A) → Acyl carrier protein + KDO(2)-lipid IV(A) with palmitoleoyl | cytosol | - | - | -
Endotoxin Synthesis (myristoyl transferase) | KDO(2)-lipid IV(A) with palmitoleoyl + Myristoyl-ACP (n-C14:0ACP) → Acyl carrier protein + Cold adapted KDO(2)-lipid (A) | cytosol | - | - | -
Lipid (cold) A transport via ABC system (periplasm) | ATP [cytosol] + H2O [cytosol] + Cold adapted KDO(2)-lipid (A) [cytosol] → ADP [cytosol] + H+ [cytosol] + Phosphate [cytosol] + Cold adapted KDO(2)-lipid (A) [periplasm] | several | - | WP_088919973.1 | -
Cold lipid A transport via vector (periplasm to extracellular) | Cold adapted KDO(2)-lipid (A) [periplasm] → Cold adapted KDO(2)-lipid (A) [extracellular space] | several | - | - | -

Genes: WP_088916917.1, WP_088919971.1, WP_088919813.1, WP_088919973.1, WP_088922225.1, WP_088920103.1, WP_088916916.1, WP_088917661.1, WP_088919972.1, WP_088920106.1, WP_088920104.1, WP_088919844.1, WP_088922138.1, WP_088919480.1